Thiamine diphosphate biosynthesis in Porphyromonas gingivalis W83

Class: Cofactor biosynthesis. Proteins placed by automatic annotation (unreviewed entries).

Sub-pathway: thiamine phosphate from 4-amino-2-methyl-5-diphosphomethylpyrimidine and 4-methyl-5-(2-phosphoethyl)-thiazole
Step 1 of 1: thiamine phosphate synthase (EC 2.5.1.3). Genes: thiE (PG_2109, Q7MT72)
  2-[(2R,5Z)-2-carboxy-4-methylthiazol-5(2H)-ylidene]ethyl phosphate + 4-amino-2-methyl-5-(diphosphooxymethyl)pyrimidine + 2 H(+) = thiamine phosphate + CO2 + diphosphate [RHEA:47844]
  4-methyl-5-(2-phosphooxyethyl)-thiazole + 4-amino-2-methyl-5-(diphosphooxymethyl)pyrimidine + H(+) = thiamine phosphate + diphosphate [RHEA:22328]
  2-(2-carboxy-4-methylthiazol-5-yl)ethyl phosphate + 4-amino-2-methyl-5-(diphosphooxymethyl)pyrimidine + 2 H(+) = thiamine phosphate + CO2 + diphosphate [RHEA:47848]

Sub-pathway: thiamine diphosphate from thiamine phosphate
Step 1 of 1: thiamine-phosphate kinase (EC 2.7.4.16). Genes: thiL (PG_0637, Q7MWH5)
  thiamine phosphate + ATP = thiamine diphosphate + ADP [RHEA:15913]
